Organism: Oryza nivara
Source: PlantRegMap (part 2 of 8)
Method: promoter scan with the factor's binding motif, no further support

Genes with the motif in their promoter, continued:
ONIVA01G43470, ONIVA01G43480, ONIVA01G43510, ONIVA01G43520, ONIVA01G43570, ONIVA01G43580, ONIVA01G43690, ONIVA01G43700, ONIVA01G43720, ONIVA01G43750, ONIVA01G43760, ONIVA01G43780, ONIVA01G43790, ONIVA01G43800, ONIVA01G43830, ONIVA01G43840, ONIVA01G43850, ONIVA01G43860, ONIVA01G43900, ONIVA01G43920, ONIVA01G43990, ONIVA01G44090, ONIVA01G44140, ONIVA01G44170, ONIVA01G44180,
ONIVA01G44190, ONIVA01G44200, ONIVA01G44220, ONIVA01G44310, ONIVA01G44340, ONIVA01G44360, ONIVA01G44380, ONIVA01G44400, ONIVA01G44460, ONIVA01G44480, ONIVA01G44490, ONIVA01G44500, ONIVA01G44510, ONIVA01G44550, ONIVA01G44560, ONIVA01G44590, ONIVA01G44600, ONIVA01G44650, ONIVA01G44660, ONIVA01G44680, ONIVA01G44690, ONIVA01G44710, ONIVA01G44740, ONIVA01G44750, ONIVA01G44770,
ONIVA01G44810, ONIVA01G44900, ONIVA01G44930, ONIVA01G45020, ONIVA01G45090, ONIVA01G45110, ONIVA01G45130, ONIVA01G45170, ONIVA01G45180, ONIVA01G45210, ONIVA01G45250, ONIVA01G45290, ONIVA01G45340, ONIVA01G45350, ONIVA01G45400, ONIVA01G45420, ONIVA01G45430, ONIVA01G45450, ONIVA01G45460, ONIVA01G45480, ONIVA01G45490, ONIVA01G45510, ONIVA01G45530, ONIVA01G45540, ONIVA01G45620,
ONIVA01G45630, ONIVA01G45640, ONIVA01G45660, ONIVA01G45690, ONIVA01G45700, ONIVA01G45710, ONIVA01G45720, ONIVA01G45730, ONIVA01G45750, ONIVA01G45760, ONIVA01G45800, ONIVA01G45810, ONIVA01G45820, ONIVA01G45830, ONIVA01G45860, ONIVA01G45900, ONIVA01G45920, ONIVA01G45930, ONIVA01G45960, ONIVA01G45970, ONIVA01G45980, ONIVA01G46000, ONIVA01G46050, ONIVA01G46060, ONIVA01G46100,
ONIVA01G46110, ONIVA01G46120, ONIVA01G46150, ONIVA01G46200, ONIVA01G46220, ONIVA01G46240, ONIVA01G46250, ONIVA01G46260, ONIVA01G46300, ONIVA01G46310, ONIVA01G46320, ONIVA01G46330, ONIVA01G46340, ONIVA01G46350, ONIVA01G46360, ONIVA01G46370, ONIVA01G46380, ONIVA01G46450, ONIVA01G46490, ONIVA01G46500, ONIVA01G46510, ONIVA01G46530, ONIVA01G46540, ONIVA01G46550, ONIVA01G46610,
ONIVA01G46630, ONIVA01G46680, ONIVA01G46730, ONIVA01G46760, ONIVA01G46770, ONIVA01G46780, ONIVA01G46790, ONIVA01G46810, ONIVA01G46820, ONIVA01G46840, ONIVA01G46860, ONIVA01G46910, ONIVA01G46930, ONIVA01G46980, ONIVA01G47010, ONIVA01G47040, ONIVA01G47070, ONIVA01G47080, ONIVA01G47100, ONIVA01G47140, ONIVA01G47150, ONIVA01G47160, ONIVA01G47200, ONIVA01G47220, ONIVA01G47240,
ONIVA01G47250, ONIVA01G47280, ONIVA01G47290, ONIVA01G47310, ONIVA01G47320, ONIVA01G47330, ONIVA01G47350, ONIVA01G47370, ONIVA01G47390, ONIVA01G47400, ONIVA01G47420, ONIVA01G47450, ONIVA01G47470, ONIVA01G47490, ONIVA01G47520, ONIVA01G47540, ONIVA01G47570, ONIVA01G47590, ONIVA01G47620, ONIVA01G47640, ONIVA01G47680, ONIVA01G47690, ONIVA01G47700, ONIVA01G47710, ONIVA01G47730,
ONIVA01G47750, ONIVA01G47800, ONIVA01G47810, ONIVA01G47850, ONIVA01G47860, ONIVA01G47930, ONIVA01G47940, ONIVA01G47950, ONIVA01G47990, ONIVA01G48000, ONIVA01G48030, ONIVA01G48040, ONIVA01G48070, ONIVA01G48130, ONIVA01G48230, ONIVA01G48280, ONIVA01G48310, ONIVA01G48320, ONIVA01G48330, ONIVA01G48360, ONIVA01G48380, ONIVA01G48390, ONIVA01G48430, ONIVA01G48450, ONIVA01G48470,
ONIVA01G48500, ONIVA01G48510, ONIVA01G48540, ONIVA01G48550, ONIVA01G48600, ONIVA01G48660, ONIVA01G48670, ONIVA01G48700, ONIVA01G48710, ONIVA01G48740, ONIVA01G48750, ONIVA01G48770, ONIVA01G48790, ONIVA01G48800, ONIVA01G48840, ONIVA01G48860, ONIVA01G48870, ONIVA01G48880, ONIVA01G48900, ONIVA01G48960, ONIVA01G49000, ONIVA01G49010, ONIVA01G49020, ONIVA01G49070, ONIVA01G49100,
ONIVA01G49110, ONIVA01G49130, ONIVA01G49140, ONIVA01G49210, ONIVA01G49240, ONIVA01G49250, ONIVA01G49270, ONIVA01G49290, ONIVA01G49340, ONIVA01G49350, ONIVA01G49360, ONIVA01G49380, ONIVA01G49450, ONIVA01G49470, ONIVA01G49530, ONIVA01G49550, ONIVA01G49570, ONIVA01G49640, ONIVA01G49650, ONIVA01G49740, ONIVA01G49780, ONIVA01G49830, ONIVA01G49860, ONIVA01G49880, ONIVA01G49900,
ONIVA01G49940, ONIVA01G49950, ONIVA01G49960, ONIVA01G49970, ONIVA01G49980, ONIVA01G50000, ONIVA01G50010, ONIVA01G50040, ONIVA01G50060, ONIVA01G50100, ONIVA01G50130, ONIVA01G50150, ONIVA01G50180, ONIVA01G50200, ONIVA01G50260, ONIVA01G50280, ONIVA01G50300, ONIVA01G50320, ONIVA01G50340, ONIVA01G50360, ONIVA01G50410, ONIVA01G50440, ONIVA01G50450, ONIVA01G50460, ONIVA01G50540,
ONIVA01G50550, ONIVA01G50560, ONIVA01G50580, ONIVA01G50590, ONIVA01G50610, ONIVA01G50640, ONIVA01G50670, ONIVA01G50680, ONIVA01G50690, ONIVA01G50720, ONIVA01G50730, ONIVA01G50760, ONIVA01G50850, ONIVA01G50860, ONIVA01G50870, ONIVA01G50880, ONIVA01G50890, ONIVA01G50900, ONIVA01G50910, ONIVA01G50930, ONIVA01G50940, ONIVA01G50950, ONIVA01G50970, ONIVA01G50990, ONIVA01G51000,
ONIVA01G51010, ONIVA01G51020, ONIVA01G51090, ONIVA01G51170, ONIVA01G51180, ONIVA01G51190, ONIVA01G51210, ONIVA01G51220, ONIVA01G51230, ONIVA01G51240, ONIVA01G51260, ONIVA01G51270, ONIVA01G51280, ONIVA01G51290, ONIVA01G51310, ONIVA01G51360, ONIVA01G51390, ONIVA01G51440, ONIVA01G51460, ONIVA01G51470, ONIVA01G51480, ONIVA01G51510, ONIVA01G51520, ONIVA01G51530, ONIVA01G51550,
ONIVA01G51560, ONIVA01G51630, ONIVA01G51640, ONIVA01G51650, ONIVA01G51720, ONIVA01G51740, ONIVA01G51750, ONIVA01G51760, ONIVA01G51800, ONIVA01G51830, ONIVA01G51840, ONIVA01G51850, ONIVA01G51880, ONIVA01G51910, ONIVA01G51920, ONIVA01G51930, ONIVA01G51960, ONIVA01G52010, ONIVA01G52020, ONIVA01G52030, ONIVA01G52040, ONIVA01G52050, ONIVA01G52060, ONIVA01G52110, ONIVA01G52130,
ONIVA01G52140, ONIVA01G52150, ONIVA01G52160, ONIVA01G52180, ONIVA01G52190, ONIVA01G52200, ONIVA01G52210, ONIVA02G00010, ONIVA02G00020, ONIVA02G00030, ONIVA02G00040, ONIVA02G00050, ONIVA02G00100, ONIVA02G00130, ONIVA02G00160, ONIVA02G00180, ONIVA02G00190, ONIVA02G00250, ONIVA02G00270, ONIVA02G00310, ONIVA02G00320, ONIVA02G00330, ONIVA02G00340, ONIVA02G00350, ONIVA02G00360,
ONIVA02G00390, ONIVA02G00420, ONIVA02G00430, ONIVA02G00490, ONIVA02G00510, ONIVA02G00540, ONIVA02G00560, ONIVA02G00580, ONIVA02G00590, ONIVA02G00600, ONIVA02G00610, ONIVA02G00650, ONIVA02G00680, ONIVA02G00690, ONIVA02G00700, ONIVA02G00710, ONIVA02G00720, ONIVA02G00730, ONIVA02G00750, ONIVA02G00760, ONIVA02G00780, ONIVA02G00820, ONIVA02G00830, ONIVA02G00840, ONIVA02G00850,
ONIVA02G00900, ONIVA02G00940, ONIVA02G00960, ONIVA02G00970, ONIVA02G00980, ONIVA02G00990, ONIVA02G01010, ONIVA02G01020, ONIVA02G01030, ONIVA02G01050, ONIVA02G01060, ONIVA02G01070, ONIVA02G01080, ONIVA02G01100, ONIVA02G01140, ONIVA02G01150, ONIVA02G01190, ONIVA02G01200, ONIVA02G01260, ONIVA02G01300, ONIVA02G01350, ONIVA02G01380, ONIVA02G01390, ONIVA02G01400, ONIVA02G01420,
ONIVA02G01460, ONIVA02G01470, ONIVA02G01490, ONIVA02G01500, ONIVA02G01520, ONIVA02G01540, ONIVA02G01590, ONIVA02G01600, ONIVA02G01610, ONIVA02G01620, ONIVA02G01630, ONIVA02G01640, ONIVA02G01660, ONIVA02G01670, ONIVA02G01680, ONIVA02G01690, ONIVA02G01720, ONIVA02G01730, ONIVA02G01740, ONIVA02G01770, ONIVA02G01790, ONIVA02G01800, ONIVA02G01820, ONIVA02G01830, ONIVA02G01860,
ONIVA02G01920, ONIVA02G01930, ONIVA02G01980, ONIVA02G02010, ONIVA02G02020, ONIVA02G02040, ONIVA02G02060, ONIVA02G02070, ONIVA02G02080, ONIVA02G02100, ONIVA02G02120, ONIVA02G02140, ONIVA02G02150, ONIVA02G02170, ONIVA02G02180, ONIVA02G02190, ONIVA02G02230, ONIVA02G02260, ONIVA02G02270, ONIVA02G02280, ONIVA02G02290, ONIVA02G02300, ONIVA02G02310, ONIVA02G02320, ONIVA02G02350,
ONIVA02G02360, ONIVA02G02410, ONIVA02G02420, ONIVA02G02430, ONIVA02G02460, ONIVA02G02470, ONIVA02G02480, ONIVA02G02490, ONIVA02G02510, ONIVA02G02520, ONIVA02G02540, ONIVA02G02560, ONIVA02G02570, ONIVA02G02580, ONIVA02G02620, ONIVA02G02640, ONIVA02G02660, ONIVA02G02670, ONIVA02G02690, ONIVA02G02710, ONIVA02G02720, ONIVA02G02740, ONIVA02G02750, ONIVA02G02790, ONIVA02G02840,
ONIVA02G02850, ONIVA02G02880, ONIVA02G02890, ONIVA02G02900, ONIVA02G02920, ONIVA02G02950, ONIVA02G02960, ONIVA02G02970, ONIVA02G03020, ONIVA02G03030, ONIVA02G03110, ONIVA02G03140, ONIVA02G03150, ONIVA02G03180, ONIVA02G03190, ONIVA02G03200, ONIVA02G03210, ONIVA02G03220, ONIVA02G03240, ONIVA02G03270, ONIVA02G03280, ONIVA02G03290, ONIVA02G03300, ONIVA02G03310, ONIVA02G03320,
ONIVA02G03420, ONIVA02G03430, ONIVA02G03450, ONIVA02G03490, ONIVA02G03530, ONIVA02G03580, ONIVA02G03630, ONIVA02G03650, ONIVA02G03720, ONIVA02G03750, ONIVA02G03820, ONIVA02G03870, ONIVA02G03900, ONIVA02G03920, ONIVA02G03940, ONIVA02G03950, ONIVA02G04010, ONIVA02G04060, ONIVA02G04070, ONIVA02G04120, ONIVA02G04210, ONIVA02G04320, ONIVA02G04390, ONIVA02G04410, ONIVA02G04420,
ONIVA02G04430, ONIVA02G04460, ONIVA02G04500, ONIVA02G04530, ONIVA02G04560, ONIVA02G04570, ONIVA02G04590, ONIVA02G04600, ONIVA02G04620, ONIVA02G04630, ONIVA02G04660, ONIVA02G04680, ONIVA02G04710, ONIVA02G04740, ONIVA02G04830, ONIVA02G04840, ONIVA02G04850, ONIVA02G04930, ONIVA02G04950, ONIVA02G04960, ONIVA02G04970, ONIVA02G04990, ONIVA02G05020, ONIVA02G05030, ONIVA02G05040,
ONIVA02G05060, ONIVA02G05070, ONIVA02G05110, ONIVA02G05120, ONIVA02G05130, ONIVA02G05160, ONIVA02G05170, ONIVA02G05200, ONIVA02G05210, ONIVA02G05220, ONIVA02G05240, ONIVA02G05250, ONIVA02G05260, ONIVA02G05280, ONIVA02G05290, ONIVA02G05300, ONIVA02G05350, ONIVA02G05420, ONIVA02G05450, ONIVA02G05480, ONIVA02G05500, ONIVA02G05510, ONIVA02G05530, ONIVA02G05590, ONIVA02G05610,
ONIVA02G05640, ONIVA02G05660, ONIVA02G05680, ONIVA02G05700, ONIVA02G05750, ONIVA02G05770, ONIVA02G05790, ONIVA02G05840, ONIVA02G05870, ONIVA02G05880, ONIVA02G05890, ONIVA02G05900, ONIVA02G05950, ONIVA02G05990, ONIVA02G06000, ONIVA02G06080, ONIVA02G06110, ONIVA02G06120, ONIVA02G06130, ONIVA02G06140, ONIVA02G06150, ONIVA02G06170, ONIVA02G06190, ONIVA02G06210, ONIVA02G06260,
ONIVA02G06310, ONIVA02G06340, ONIVA02G06350, ONIVA02G06370, ONIVA02G06390, ONIVA02G06400, ONIVA02G06450, ONIVA02G06460, ONIVA02G06490, ONIVA02G06500, ONIVA02G06520, ONIVA02G06530, ONIVA02G06560, ONIVA02G06590, ONIVA02G06600, ONIVA02G06640, ONIVA02G06650, ONIVA02G06660, ONIVA02G06670, ONIVA02G06700, ONIVA02G06720, ONIVA02G06750, ONIVA02G06810, ONIVA02G06820, ONIVA02G06840,
ONIVA02G06850, ONIVA02G06860, ONIVA02G06870, ONIVA02G06900, ONIVA02G06910, ONIVA02G06920, ONIVA02G06930, ONIVA02G06940, ONIVA02G07000, ONIVA02G07030, ONIVA02G07040, ONIVA02G07050, ONIVA02G07060, ONIVA02G07080, ONIVA02G07110, ONIVA02G07130, ONIVA02G07160, ONIVA02G07210, ONIVA02G07220, ONIVA02G07230, ONIVA02G07240, ONIVA02G07250, ONIVA02G07260, ONIVA02G07300, ONIVA02G07310,
ONIVA02G07330, ONIVA02G07340, ONIVA02G07360, ONIVA02G07390, ONIVA02G07430, ONIVA02G07440, ONIVA02G07460, ONIVA02G07490, ONIVA02G07500, ONIVA02G07520, ONIVA02G07530, ONIVA02G07540, ONIVA02G07570, ONIVA02G07630, ONIVA02G07690, ONIVA02G07770, ONIVA02G07780, ONIVA02G07790, ONIVA02G07840, ONIVA02G07850, ONIVA02G07860, ONIVA02G07950, ONIVA02G07960, ONIVA02G07970, ONIVA02G07980,
ONIVA02G07990, ONIVA02G08000, ONIVA02G08020, ONIVA02G08050, ONIVA02G08060, ONIVA02G08070, ONIVA02G08090, ONIVA02G08100, ONIVA02G08110, ONIVA02G08160, ONIVA02G08170, ONIVA02G08210, ONIVA02G08220, ONIVA02G08230, ONIVA02G08240, ONIVA02G08250, ONIVA02G08270, ONIVA02G08300, ONIVA02G08310, ONIVA02G08330, ONIVA02G08340, ONIVA02G08350, ONIVA02G08360, ONIVA02G08370, ONIVA02G08430,
ONIVA02G08440, ONIVA02G08500, ONIVA02G08510, ONIVA02G08520, ONIVA02G08540, ONIVA02G08590, ONIVA02G08600, ONIVA02G08610, ONIVA02G08620, ONIVA02G08630, ONIVA02G08660, ONIVA02G08670, ONIVA02G08680, ONIVA02G08690, ONIVA02G08710, ONIVA02G08740, ONIVA02G08760, ONIVA02G08770, ONIVA02G08780, ONIVA02G08810, ONIVA02G08830, ONIVA02G08880, ONIVA02G08910, ONIVA02G08960, ONIVA02G08980,
ONIVA02G09000, ONIVA02G09030, ONIVA02G09040, ONIVA02G09060, ONIVA02G09070, ONIVA02G09130, ONIVA02G09140, ONIVA02G09150, ONIVA02G09170, ONIVA02G09180, ONIVA02G09220, ONIVA02G09230, ONIVA02G09260, ONIVA02G09270, ONIVA02G09330, ONIVA02G09340, ONIVA02G09350, ONIVA02G09360, ONIVA02G09370, ONIVA02G09380, ONIVA02G09470, ONIVA02G09480, ONIVA02G09510, ONIVA02G09530, ONIVA02G09540,
ONIVA02G09550, ONIVA02G09560, ONIVA02G09590, ONIVA02G09610, ONIVA02G09620, ONIVA02G09640, ONIVA02G09660, ONIVA02G09670, ONIVA02G09680, ONIVA02G09690, ONIVA02G09770, ONIVA02G09780, ONIVA02G09800, ONIVA02G09820, ONIVA02G09830, ONIVA02G09850, ONIVA02G09870, ONIVA02G09880, ONIVA02G09890, ONIVA02G09900, ONIVA02G09950, ONIVA02G09960, ONIVA02G09990, ONIVA02G10040, ONIVA02G10050,
ONIVA02G10060, ONIVA02G10070, ONIVA02G10080, ONIVA02G10090, ONIVA02G10100, ONIVA02G10120, ONIVA02G10200, ONIVA02G10210, ONIVA02G10220, ONIVA02G10230, ONIVA02G10290, ONIVA02G10340, ONIVA02G10380, ONIVA02G10440, ONIVA02G10470, ONIVA02G10490, ONIVA02G10510, ONIVA02G10520, ONIVA02G10550, ONIVA02G10570, ONIVA02G10600, ONIVA02G10670, ONIVA02G10690, ONIVA02G10750, ONIVA02G10770,
ONIVA02G10810, ONIVA02G10830, ONIVA02G10840, ONIVA02G10870, ONIVA02G10900, ONIVA02G10910, ONIVA02G10940, ONIVA02G10950, ONIVA02G10960, ONIVA02G10980, ONIVA02G11000, ONIVA02G11010, ONIVA02G11040, ONIVA02G11050, ONIVA02G11090, ONIVA02G11120, ONIVA02G11130, ONIVA02G11160, ONIVA02G11260, ONIVA02G11270, ONIVA02G11310, ONIVA02G11340, ONIVA02G11360, ONIVA02G11390, ONIVA02G11430,
ONIVA02G11460, ONIVA02G11480, ONIVA02G11490, ONIVA02G11510, ONIVA02G11520, ONIVA02G11540, ONIVA02G11590, ONIVA02G11600, ONIVA02G11610, ONIVA02G11620, ONIVA02G11630, ONIVA02G11650, ONIVA02G11660, ONIVA02G11670, ONIVA02G11690, ONIVA02G11710, ONIVA02G11720, ONIVA02G11730, ONIVA02G11780, ONIVA02G11790, ONIVA02G11800, ONIVA02G11810, ONIVA02G11850, ONIVA02G11870, ONIVA02G11880,
ONIVA02G11890, ONIVA02G11900, ONIVA02G11920, ONIVA02G11930, ONIVA02G11940, ONIVA02G11950, ONIVA02G11960, ONIVA02G11970, ONIVA02G11980, ONIVA02G11990, ONIVA02G12000, ONIVA02G12020, ONIVA02G12030, ONIVA02G12040, ONIVA02G12150, ONIVA02G12160, ONIVA02G12230, ONIVA02G12240, ONIVA02G12260, ONIVA02G12300, ONIVA02G12310, ONIVA02G12330, ONIVA02G12350, ONIVA02G12420, ONIVA02G12450,
ONIVA02G12460, ONIVA02G12480, ONIVA02G12490, ONIVA02G12500, ONIVA02G12530, ONIVA02G12540, ONIVA02G12590, ONIVA02G12620, ONIVA02G12660, ONIVA02G12720, ONIVA02G12760, ONIVA02G12770, ONIVA02G12790, ONIVA02G12810, ONIVA02G12830, ONIVA02G12840, ONIVA02G12860, ONIVA02G12870, ONIVA02G12880, ONIVA02G12920, ONIVA02G12960, ONIVA02G13060, ONIVA02G13080, ONIVA02G13090, ONIVA02G13110,
ONIVA02G13140, ONIVA02G13190, ONIVA02G13210, ONIVA02G13230, ONIVA02G13240, ONIVA02G13270, ONIVA02G13280, ONIVA02G13320, ONIVA02G13340, ONIVA02G13360, ONIVA02G13380, ONIVA02G13410, ONIVA02G13440, ONIVA02G13490, ONIVA02G13510, ONIVA02G13530, ONIVA02G13550, ONIVA02G13600, ONIVA02G13610, ONIVA02G13620, ONIVA02G13630, ONIVA02G13660, ONIVA02G13670, ONIVA02G13690, ONIVA02G13700,
ONIVA02G13720, ONIVA02G13740, ONIVA02G13750, ONIVA02G13760, ONIVA02G13790, ONIVA02G13800, ONIVA02G13810, ONIVA02G13850, ONIVA02G13890, ONIVA02G13910, ONIVA02G13920, ONIVA02G13930, ONIVA02G13970, ONIVA02G13980, ONIVA02G14010, ONIVA02G14030, ONIVA02G14040, ONIVA02G14050, ONIVA02G14080, ONIVA02G14090, ONIVA02G14120, ONIVA02G14130, ONIVA02G14140, ONIVA02G14150, ONIVA02G14160,
ONIVA02G14170, ONIVA02G14180, ONIVA02G14200, ONIVA02G14210, ONIVA02G14250, ONIVA02G14260, ONIVA02G14290, ONIVA02G14360, ONIVA02G14380, ONIVA02G14390, ONIVA02G14400, ONIVA02G14450, ONIVA02G14480, ONIVA02G14500, ONIVA02G14510, ONIVA02G14530, ONIVA02G14540, ONIVA02G14550, ONIVA02G14560, ONIVA02G14570, ONIVA02G14590, ONIVA02G14600, ONIVA02G14620, ONIVA02G14650, ONIVA02G14720,
ONIVA02G14770, ONIVA02G14840, ONIVA02G14880, ONIVA02G14890, ONIVA02G14910, ONIVA02G15060, ONIVA02G15070, ONIVA02G15080, ONIVA02G15120, ONIVA02G15130, ONIVA02G15140, ONIVA02G15150, ONIVA02G15160, ONIVA02G15180, ONIVA02G15200, ONIVA02G15210, ONIVA02G15240, ONIVA02G15290, ONIVA02G15310, ONIVA02G15340, ONIVA02G15350, ONIVA02G15370, ONIVA02G15390, ONIVA02G15420, ONIVA02G15460,
ONIVA02G15490, ONIVA02G15500, ONIVA02G15510, ONIVA02G15520, ONIVA02G15540, ONIVA02G15590, ONIVA02G15600, ONIVA02G15630, ONIVA02G15660, ONIVA02G15710, ONIVA02G15720, ONIVA02G15730, ONIVA02G15880, ONIVA02G15900, ONIVA02G15920, ONIVA02G15930, ONIVA02G15940, ONIVA02G15950, ONIVA02G16010, ONIVA02G16030, ONIVA02G16140, ONIVA02G16160, ONIVA02G16220, ONIVA02G16250, ONIVA02G16260,
ONIVA02G16280, ONIVA02G16310, ONIVA02G16360, ONIVA02G16400, ONIVA02G16410, ONIVA02G16420, ONIVA02G16430, ONIVA02G16470, ONIVA02G16480, ONIVA02G16570, ONIVA02G16590, ONIVA02G16610, ONIVA02G16620, ONIVA02G16630, ONIVA02G16720, ONIVA02G16730, ONIVA02G16760, ONIVA02G16770, ONIVA02G16790, ONIVA02G16800, ONIVA02G16820, ONIVA02G16840, ONIVA02G16880, ONIVA02G16890, ONIVA02G16930,
ONIVA02G16960, ONIVA02G16990, ONIVA02G17020, ONIVA02G17040, ONIVA02G17060, ONIVA02G17070, ONIVA02G17080, ONIVA02G17130, ONIVA02G17140, ONIVA02G17170, ONIVA02G17200, ONIVA02G17260, ONIVA02G17290, ONIVA02G17310, ONIVA02G17330, ONIVA02G17350, ONIVA02G17370, ONIVA02G17380, ONIVA02G17400, ONIVA02G17440, ONIVA02G17460, ONIVA02G17490, ONIVA02G17520, ONIVA02G17530, ONIVA02G17560,
ONIVA02G17570, ONIVA02G17670, ONIVA02G17700, ONIVA02G17720, ONIVA02G17740, ONIVA02G17760, ONIVA02G17780, ONIVA02G17820, ONIVA02G17830, ONIVA02G17850, ONIVA02G17860, ONIVA02G17870, ONIVA02G17940, ONIVA02G17970, ONIVA02G17990, ONIVA02G18000, ONIVA02G18050, ONIVA02G18060, ONIVA02G18080, ONIVA02G18160, ONIVA02G18190, ONIVA02G18200, ONIVA02G18230, ONIVA02G18240, ONIVA02G18300,
ONIVA02G18340, ONIVA02G18350, ONIVA02G18430, ONIVA02G18440, ONIVA02G18450, ONIVA02G18490, ONIVA02G18520, ONIVA02G18530, ONIVA02G18600, ONIVA02G18620, ONIVA02G18640, ONIVA02G18650, ONIVA02G18690, ONIVA02G18740, ONIVA02G18760, ONIVA02G18770, ONIVA02G18820, ONIVA02G18850, ONIVA02G18860, ONIVA02G18870, ONIVA02G18940, ONIVA02G18960, ONIVA02G19020, ONIVA02G19030, ONIVA02G19060,
ONIVA02G19070, ONIVA02G19080, ONIVA02G19210, ONIVA02G19220, ONIVA02G19230, ONIVA02G19250, ONIVA02G19270, ONIVA02G19290, ONIVA02G19310, ONIVA02G19330, ONIVA02G19400, ONIVA02G19420, ONIVA02G19440, ONIVA02G19460, ONIVA02G19470, ONIVA02G19480, ONIVA02G19500, ONIVA02G19540, ONIVA02G19550, ONIVA02G19570, ONIVA02G19580, ONIVA02G19600, ONIVA02G19660, ONIVA02G19700, ONIVA02G19770,
ONIVA02G19790, ONIVA02G19850, ONIVA02G19870, ONIVA02G19910, ONIVA02G19920, ONIVA02G19930, ONIVA02G19950, ONIVA02G19960, ONIVA02G19970, ONIVA02G19980, ONIVA02G20090, ONIVA02G20140, ONIVA02G20160, ONIVA02G20180, ONIVA02G20200, ONIVA02G20210, ONIVA02G20220, ONIVA02G20250, ONIVA02G20280, ONIVA02G20310, ONIVA02G20340, ONIVA02G20350, ONIVA02G20370, ONIVA02G20380, ONIVA02G20390,
ONIVA02G20410, ONIVA02G20420, ONIVA02G20440, ONIVA02G20460, ONIVA02G20470, ONIVA02G20480, ONIVA02G20490, ONIVA02G20500, ONIVA02G20510, ONIVA02G20540, ONIVA02G20560, ONIVA02G20590, ONIVA02G20630, ONIVA02G20640, ONIVA02G20670, ONIVA02G20680, ONIVA02G20690, ONIVA02G20700, ONIVA02G20710, ONIVA02G20720, ONIVA02G20800, ONIVA02G20810, ONIVA02G20820, ONIVA02G20840, ONIVA02G20850,
ONIVA02G20870, ONIVA02G20890, ONIVA02G20900, ONIVA02G20910, ONIVA02G20920, ONIVA02G20930, ONIVA02G20960, ONIVA02G20990, ONIVA02G21000, ONIVA02G21100, ONIVA02G21120, ONIVA02G21160, ONIVA02G21180, ONIVA02G21190, ONIVA02G21250, ONIVA02G21280, ONIVA02G21310, ONIVA02G21350, ONIVA02G21380, ONIVA02G21400, ONIVA02G21420, ONIVA02G21430, ONIVA02G21450, ONIVA02G21460, ONIVA02G21500,
ONIVA02G21510, ONIVA02G21530, ONIVA02G21540, ONIVA02G21550, ONIVA02G21560, ONIVA02G21570, ONIVA02G21580, ONIVA02G21630, ONIVA02G21640, ONIVA02G21650, ONIVA02G21660, ONIVA02G21700, ONIVA02G21750, ONIVA02G21760, ONIVA02G21770, ONIVA02G21850, ONIVA02G21870, ONIVA02G21950, ONIVA02G21960, ONIVA02G21970, ONIVA02G22010, ONIVA02G22020, ONIVA02G22030, ONIVA02G22050, ONIVA02G22100,
ONIVA02G22110, ONIVA02G22130, ONIVA02G22140, ONIVA02G22170, ONIVA02G22220, ONIVA02G22230, ONIVA02G22250, ONIVA02G22270, ONIVA02G22280, ONIVA02G22290, ONIVA02G22330, ONIVA02G22350, ONIVA02G22370, ONIVA02G22380, ONIVA02G22410, ONIVA02G22430, ONIVA02G22440, ONIVA02G22450, ONIVA02G22480, ONIVA02G22490, ONIVA02G22520, ONIVA02G22550, ONIVA02G22570, ONIVA02G22610, ONIVA02G22630,
ONIVA02G22640, ONIVA02G22650, ONIVA02G22670, ONIVA02G22690, ONIVA02G22730, ONIVA02G22740, ONIVA02G22750, ONIVA02G22780, ONIVA02G22790, ONIVA02G22800, ONIVA02G22810, ONIVA02G22850, ONIVA02G22860, ONIVA02G22870, ONIVA02G22900, ONIVA02G22910, ONIVA02G22930, ONIVA02G22960, ONIVA02G22980, ONIVA02G23000, ONIVA02G23020, ONIVA02G23030, ONIVA02G23050, ONIVA02G23080, ONIVA02G23090,
ONIVA02G23110, ONIVA02G23170, ONIVA02G23190, ONIVA02G23200, ONIVA02G23210, ONIVA02G23220, ONIVA02G23230, ONIVA02G23270, ONIVA02G23290, ONIVA02G23300, ONIVA02G23330, ONIVA02G23440, ONIVA02G23480, ONIVA02G23490, ONIVA02G23560, ONIVA02G23590, ONIVA02G23610, ONIVA02G23640, ONIVA02G23650, ONIVA02G23670, ONIVA02G23680, ONIVA02G23700, ONIVA02G23720, ONIVA02G23740, ONIVA02G23750,
ONIVA02G23760, ONIVA02G23770, ONIVA02G23810, ONIVA02G23880, ONIVA02G23920, ONIVA02G23950, ONIVA02G23960, ONIVA02G23970, ONIVA02G23980, ONIVA02G24000, ONIVA02G24040, ONIVA02G24060, ONIVA02G24070, ONIVA02G24130, ONIVA02G24150, ONIVA02G24170, ONIVA02G24180, ONIVA02G24190, ONIVA02G24200, ONIVA02G24220, ONIVA02G24250, ONIVA02G24270, ONIVA02G24280, ONIVA02G24320, ONIVA02G24330,
ONIVA02G24340, ONIVA02G24430, ONIVA02G24550, ONIVA02G24560, ONIVA02G24670, ONIVA02G24680, ONIVA02G24770, ONIVA02G24780, ONIVA02G24790, ONIVA02G24830, ONIVA02G24930, ONIVA02G24950, ONIVA02G24970, ONIVA02G25010, ONIVA02G25060, ONIVA02G25070, ONIVA02G25090, ONIVA02G25100, ONIVA02G25120, ONIVA02G25140, ONIVA02G25170, ONIVA02G25180, ONIVA02G25200, ONIVA02G25220, ONIVA02G25260,
ONIVA02G25300, ONIVA02G25310, ONIVA02G25320, ONIVA02G25330, ONIVA02G25340, ONIVA02G25350, ONIVA02G25360, ONIVA02G25370, ONIVA02G25380, ONIVA02G25400, ONIVA02G25410, ONIVA02G25420, ONIVA02G25440, ONIVA02G25450, ONIVA02G25510, ONIVA02G25530, ONIVA02G25540, ONIVA02G25550, ONIVA02G25560, ONIVA02G25600, ONIVA02G25610, ONIVA02G25630, ONIVA02G25650, ONIVA02G25670, ONIVA02G25690,
ONIVA02G25700, ONIVA02G25720, ONIVA02G25730, ONIVA02G25760, ONIVA02G25800, ONIVA02G25840, ONIVA02G25880, ONIVA02G25890, ONIVA02G25900, ONIVA02G25910, ONIVA02G25920, ONIVA02G25940, ONIVA02G25960, ONIVA02G25980, ONIVA02G26020, ONIVA02G26050, ONIVA02G26090, ONIVA02G26100, ONIVA02G26140, ONIVA02G26150, ONIVA02G26230, ONIVA02G26240, ONIVA02G26260, ONIVA02G26290, ONIVA02G26310,
ONIVA02G26330, ONIVA02G26340, ONIVA02G26400, ONIVA02G26430, ONIVA02G26470, ONIVA02G26490, ONIVA02G26530, ONIVA02G26560, ONIVA02G26580, ONIVA02G26620, ONIVA02G26630, ONIVA02G26650, ONIVA02G26690, ONIVA02G26720, ONIVA02G26770, ONIVA02G26780, ONIVA02G26790, ONIVA02G26820, ONIVA02G26870, ONIVA02G26910, ONIVA02G26950, ONIVA02G26960, ONIVA02G26990, ONIVA02G27010, ONIVA02G27020,
ONIVA02G27040, ONIVA02G27060, ONIVA02G27080, ONIVA02G27100, ONIVA02G27170, ONIVA02G27200, ONIVA02G27210, ONIVA02G27370, ONIVA02G27400, ONIVA02G27450, ONIVA02G27490, ONIVA02G27510, ONIVA02G27550, ONIVA02G27560, ONIVA02G27570, ONIVA02G27650, ONIVA02G27660, ONIVA02G27730, ONIVA02G27760, ONIVA02G27780, ONIVA02G27800, ONIVA02G27810, ONIVA02G27820, ONIVA02G27830, ONIVA02G27850,
ONIVA02G27880, ONIVA02G27920, ONIVA02G27930, ONIVA02G27970, ONIVA02G28000, ONIVA02G28070, ONIVA02G28130, ONIVA02G28160, ONIVA02G28170, ONIVA02G28180, ONIVA02G28200, ONIVA02G28230, ONIVA02G28240, ONIVA02G28290, ONIVA02G28300, ONIVA02G28370, ONIVA02G28410, ONIVA02G28440, ONIVA02G28460, ONIVA02G28480, ONIVA02G28500, ONIVA02G28520, ONIVA02G28530, ONIVA02G28540, ONIVA02G28560,
ONIVA02G28570, ONIVA02G28580, ONIVA02G28590, ONIVA02G28660, ONIVA02G28670, ONIVA02G28680, ONIVA02G28690, ONIVA02G28710, ONIVA02G28800, ONIVA02G28810, ONIVA02G28840, ONIVA02G28850, ONIVA02G28870, ONIVA02G28900, ONIVA02G28920, ONIVA02G28980, ONIVA02G29030, ONIVA02G29050, ONIVA02G29070, ONIVA02G29080, ONIVA02G29100, ONIVA02G29140, ONIVA02G29170, ONIVA02G29210, ONIVA02G29220,
ONIVA02G29280, ONIVA02G29320, ONIVA02G29330, ONIVA02G29400, ONIVA02G29410, ONIVA02G29440, ONIVA02G29450, ONIVA02G29460, ONIVA02G29470, ONIVA02G29480, ONIVA02G29500, ONIVA02G29530, ONIVA02G29560, ONIVA02G29610, ONIVA02G29620, ONIVA02G29640, ONIVA02G29670, ONIVA02G29700, ONIVA02G29740, ONIVA02G29770, ONIVA02G29780, ONIVA02G29790, ONIVA02G29810, ONIVA02G29820, ONIVA02G29850,
ONIVA02G29890, ONIVA02G29920, ONIVA02G29940, ONIVA02G29960, ONIVA02G30000, ONIVA02G30040, ONIVA02G30140, ONIVA02G30210, ONIVA02G30220, ONIVA02G30270, ONIVA02G30300, ONIVA02G30320, ONIVA02G30330, ONIVA02G30340, ONIVA02G30370, ONIVA02G30420, ONIVA02G30450, ONIVA02G30490, ONIVA02G30510, ONIVA02G30520, ONIVA02G30530, ONIVA02G30550, ONIVA02G30610, ONIVA02G30620, ONIVA02G30660,
ONIVA02G30670, ONIVA02G30680, ONIVA02G30690, ONIVA02G30750, ONIVA02G30760, ONIVA02G30780, ONIVA02G30840, ONIVA02G30860, ONIVA02G30870, ONIVA02G30890, ONIVA02G30980, ONIVA02G30990, ONIVA02G31020, ONIVA02G31030, ONIVA02G31070, ONIVA02G31090, ONIVA02G31120, ONIVA02G31150, ONIVA02G31180, ONIVA02G31190, ONIVA02G31210, ONIVA02G31230, ONIVA02G31250, ONIVA02G31260, ONIVA02G31270,
ONIVA02G31280, ONIVA02G31300, ONIVA02G31330, ONIVA02G31340, ONIVA02G31390, ONIVA02G31410, ONIVA02G31460, ONIVA02G31470, ONIVA02G31490, ONIVA02G31510, ONIVA02G31520, ONIVA02G31570, ONIVA02G31590, ONIVA02G31600, ONIVA02G31660, ONIVA02G31670, ONIVA02G31680, ONIVA02G31690, ONIVA02G31780, ONIVA02G31790, ONIVA02G31800, ONIVA02G31840, ONIVA02G31850, ONIVA02G31860, ONIVA02G31870,
ONIVA02G31880, ONIVA02G31930, ONIVA02G32000, ONIVA02G32030, ONIVA02G32050, ONIVA02G32070, ONIVA02G32080, ONIVA02G32130, ONIVA02G32140, ONIVA02G32180, ONIVA02G32220, ONIVA02G32260, ONIVA02G32280, ONIVA02G32340, ONIVA02G32370, ONIVA02G32410, ONIVA02G32430, ONIVA02G32450, ONIVA02G32460, ONIVA02G32470, ONIVA02G32500, ONIVA02G32510, ONIVA02G32570, ONIVA02G32590, ONIVA02G32640,
ONIVA02G32650, ONIVA02G32670, ONIVA02G32680, ONIVA02G32690, ONIVA02G32720, ONIVA02G32730, ONIVA02G32740, ONIVA02G32760, ONIVA02G32830, ONIVA02G32860, ONIVA02G32930, ONIVA02G32940, ONIVA02G32980, ONIVA02G33070, ONIVA02G33080, ONIVA02G33090, ONIVA02G33100, ONIVA02G33110, ONIVA02G33120, ONIVA02G33130, ONIVA02G33140, ONIVA02G33190, ONIVA02G33220, ONIVA02G33270, ONIVA02G33300,
ONIVA02G33320, ONIVA02G33360, ONIVA02G33380, ONIVA02G33420, ONIVA02G33480, ONIVA02G33500, ONIVA02G33510, ONIVA02G33530, ONIVA02G33550, ONIVA02G33570, ONIVA02G33580, ONIVA02G33600, ONIVA02G33610, ONIVA02G33620, ONIVA02G33640, ONIVA02G33660, ONIVA02G33670, ONIVA02G33690, ONIVA02G33700, ONIVA02G33710, ONIVA02G33740, ONIVA02G33750, ONIVA02G33760, ONIVA02G33790, ONIVA02G33800,
ONIVA02G33810, ONIVA02G33860, ONIVA02G33870, ONIVA02G33880, ONIVA02G33890, ONIVA02G33950, ONIVA02G33960, ONIVA02G33980, ONIVA02G34030, ONIVA02G34050, ONIVA02G34090, ONIVA02G34100, ONIVA02G34170, ONIVA02G34190, ONIVA02G34220, ONIVA02G34230, ONIVA02G34270, ONIVA02G34290, ONIVA02G34310, ONIVA02G34320, ONIVA02G34330, ONIVA02G34340, ONIVA02G34360, ONIVA02G34380, ONIVA02G34410,
ONIVA02G34430, ONIVA02G34440, ONIVA02G34450, ONIVA02G34460, ONIVA02G34500, ONIVA02G34520, ONIVA02G34540, ONIVA02G34560, ONIVA02G34600, ONIVA02G34610, ONIVA02G34630, ONIVA02G34650, ONIVA02G34660, ONIVA02G34740, ONIVA02G34770, ONIVA02G34780, ONIVA02G34840, ONIVA02G34850, ONIVA02G34900, ONIVA02G34910, ONIVA02G34920, ONIVA02G34930, ONIVA02G34960, ONIVA02G35000, ONIVA02G35010,
ONIVA02G35030, ONIVA02G35070, ONIVA02G35080, ONIVA02G35090, ONIVA02G35120, ONIVA02G35160, ONIVA02G35230, ONIVA02G35250, ONIVA02G35270, ONIVA02G35310, ONIVA02G35340, ONIVA02G35350, ONIVA02G35360, ONIVA02G35390, ONIVA02G35490, ONIVA02G35500, ONIVA02G35520, ONIVA02G35530, ONIVA02G35550, ONIVA02G35570, ONIVA02G35580, ONIVA02G35590, ONIVA02G35660, ONIVA02G35670, ONIVA02G35680,
ONIVA02G35770, ONIVA02G35780, ONIVA02G35830, ONIVA02G35890, ONIVA02G35900, ONIVA02G35920, ONIVA02G35950, ONIVA02G35980, ONIVA02G35990, ONIVA02G36010, ONIVA02G36020, ONIVA02G36100, ONIVA02G36120, ONIVA02G36140, ONIVA02G36150, ONIVA02G36170, ONIVA02G36210, ONIVA02G36250, ONIVA02G36260, ONIVA02G36270, ONIVA02G36290, ONIVA02G36330, ONIVA02G36340, ONIVA02G36370, ONIVA02G36390,
ONIVA02G36420, ONIVA02G36430, ONIVA02G36470, ONIVA02G36490, ONIVA02G36500, ONIVA02G36560, ONIVA02G36580, ONIVA02G36590, ONIVA02G36640, ONIVA02G36660, ONIVA02G36720, ONIVA02G36750, ONIVA02G36760, ONIVA02G36770, ONIVA02G36780, ONIVA02G36790, ONIVA02G36900, ONIVA02G36910, ONIVA02G36930, ONIVA02G36940, ONIVA02G36960, ONIVA02G36970, ONIVA02G37000, ONIVA02G37010, ONIVA02G37030,
ONIVA02G37040, ONIVA02G37050, ONIVA02G37070, ONIVA02G37100, ONIVA02G37110, ONIVA02G37150, ONIVA02G37160, ONIVA02G37190, ONIVA02G37230, ONIVA02G37270, ONIVA02G37280, ONIVA02G37290, ONIVA02G37300, ONIVA02G37320, ONIVA02G37340, ONIVA02G37350, ONIVA02G37360, ONIVA02G37370, ONIVA02G37380, ONIVA02G37400, ONIVA02G37410, ONIVA02G37430, ONIVA02G37440, ONIVA02G37450, ONIVA02G37460

Regulon: ONIVA01G05270 targets
